3-dehydroquinate biosynthesis I

Organism: Hordeum vulgare subsp. vulgare
Source: BarleyCyc enzyme list, placed on PMN pathways by enzyme name (computationally predicted pathway/genome database)

Reaction steps:
1. phosphoenolpyruvate + D-erythrose 4-phosphate + H2O => 3-deoxy-D-arabino-heptulosonate 7-phosphate + phosphate (EC 2.5.1.54; DAHPSYN-RXN)
   enzyme: 3-deoxy-7-phosphoheptulonate synthase, encoded by HORVU.MOREX.r3.2HG0123880, HORVU.MOREX.r3.1HG0057520
2. 3-deoxy-D-arabino-heptulosonate 7-phosphate => 3-dehydroquinate + phosphate (EC 4.2.3.4; 3-DEHYDROQUINATE-SYNTHASE-RXN)
   enzyme: 3-dehydroquinate synthase, encoded by HORVU.MOREX.r3.5HG0500640

Genes (3): HORVU.MOREX.r3.2HG0123880, HORVU.MOREX.r3.1HG0057520, HORVU.MOREX.r3.5HG0500640

Identifier: PWY-6164
Pathway class: 3-Dehydroquinate Biosynthesis
Part of: chorismate biosynthesis I
Linked pathways: D-erythrose 4-phosphate -> pentose phosphate pathway (non-oxidative branch); 3-dehydroquinate -> chorismate biosynthesis from 3-dehydroquinate; phosphoenolpyruvate -> Glycolysis
Evidence in the reference record: experimental

Summary (from the reference record of this pathway):
Chorismate is an intermediate in the synthesis of three amino acids: L-phenylalanine, L-tyrosine and L-tryptophan. In addition it is a precursor of folic acid, ubiquinone, menaquinone, and enterochelin [PMID 4200844]. Chorismate is synthesized from 3-dehydroquinate, which can be synthesized in different pathways in different organisms. In this pathway, which describes 3-dehydroquinate biosynthesis in bacteria, it is synthesized from the common central metabolism intermediate D-erythrose 4-phosphate in two steps. The pathway describes the first part of the shikimate pathway (see chorismate biosynthesis I), and is found in prokaryotes (mostly bacteria) and several eukaryotes, including ascomycete fungi, apicomplexans, plants and algae [PMID 16963634]. In Escherichia coli, the first reaction in the pathway is catalyzed by three separate enzymes, each of which is subject to feedback inhibition by one of the three amino acids that are synthesized from chorismate - L-phenylalanine, L-tyrosine and L-tryptophan. The enzyme subject to regulation by tryptophan (encoded by aroH) cannot be inhibited more than 60 percent, ensuring that sufficient enzymatic activity is present to permit synthesis of the other four metabolites synthesized from chorismate even in the presence of all three amino acids.
